Triacylglycerol degradation in Ictidomys tridecemlineatus

Class: Glycerolipid metabolism. Proteins placed by automatic annotation (unreviewed entries).

Member: triacylglycerol lipase (EC 3.1.1.3); hormone-sensitive lipase (EC 3.1.1.79). Genes: Lipe (I3MHL5)
  a triacylglycerol + H2O = a diacylglycerol + a fatty acid + H(+) [RHEA:12044]
  1-(9Z-octadecenoyl)-glycerol + H2O = glycerol + (9Z)-octadecenoate + H(+) [RHEA:38487]
  1,2,3-tri-(9Z-octadecenoyl)-glycerol + H2O = di-(9Z)-octadecenoylglycerol + (9Z)-octadecenoate + H(+) [RHEA:38575]
  2-(9Z-octadecenoyl)-glycerol + H2O = glycerol + (9Z)-octadecenoate + H(+) [RHEA:38491]
  1,2-di-(9Z-octadecenoyl)-glycerol + (9Z)-octadecenoate + H(+) = 1,2,3-tri-(9Z-octadecenoyl)-glycerol + H2O [RHEA:38379]
  2-(5Z,8Z,11Z,14Z-eicosatetraenoyl)-glycerol + H2O = glycerol + (5Z,8Z,11Z,14Z)-eicosatetraenoate + H(+) [RHEA:26132]
  a monoacylglycerol + H2O = glycerol + a fatty acid + H(+) [RHEA:15245]
  1,2-di-(9Z-octadecenoyl)-sn-glycerol + H2O = (9Z-octadecenoyl)-glycerol + (9Z)-octadecenoate + H(+) [RHEA:39935]
  all-trans-retinyl hexadecanoate + H2O = all-trans-retinol + hexadecanoate + H(+) [RHEA:13933]
  1-O-hexadecyl-2-acetyl-sn-glycerol + H2O = 1-O-hexadecyl-sn-glycerol + acetate + H(+) [RHEA:38563]
  1,2-di-(9Z-octadecenoyl)-glycerol + H2O = (9Z-octadecenoyl)-glycerol + (9Z)-octadecenoate + H(+) [RHEA:38455]
  1,3-di-(9Z-octadecenoyl)-glycerol + H2O = 1-(9Z-octadecenoyl)-glycerol + (9Z)-octadecenoate + H(+) [RHEA:39939]
  2,3-di-(9Z)-octadecenoyl-sn-glycerol + H2O = 2-(9Z-octadecenoyl)-glycerol + (9Z)-octadecenoate + H(+) [RHEA:38383]
  1,2-di-(9Z-octadecenoyl)-glycerol + H2O = 2-(9Z-octadecenoyl)-glycerol + (9Z)-octadecenoate + H(+) [RHEA:38659]
  a diacylglycerol + H2O = a monoacylglycerol + a fatty acid + H(+) [RHEA:32731]
  cholesteryl (9Z-octadecenoate) + H2O = cholesterol + (9Z)-octadecenoate + H(+) [RHEA:33875]
